MapMan bin: Cellular respiration > glycolysis > cytosolic glycolysis > pyruvate kinase
Species: Oryza sativa ssp. japonica
Database: MapMan bin assignment (PLAZA 5.0)
Identifier: 2.1.1.8
Parent bin: Cellular respiration > glycolysis > cytosolic glycolysis

Genes assigned to this bin (3):
- LOC4324263 (pyruvate kinase, cytosolic isozyme)
- LOC4337406 (pyruvate kinase, cytosolic isozyme)
- Os03g0325000
